Lysine degradation - Tatumella ptyseos
KEGG pathway tpty00310
Organism: Tatumella ptyseos (Prokaryotes > Bacteria > Enterobacteria > Tatumella)
Derived from the reference map by orthology, which does not show that the pathway is active here.
Class: Metabolism > Amino acid metabolism

[Reactions]
5-Aminopentanoate <=> 5-Oxopentanoate. 5-Aminopentanoate + 2-Oxoglutarate <=> 5-Oxopentanoate + L-Glutamate (R02274, EC 2.6.1.48). Catalysed by 4-aminobutyrate aminotransferase / (S)-3-amino-2-methylpropionate transaminase / 5-aminovalerate transaminase: gabT_2 (NCTC11468_01865).
5-Oxopentanoate <=> Glutarate. 5-Oxopentanoate + NAD+ + H2O <=> Glutarate + NADH + H+ (R02401, EC 1.2.1.20). Catalysed by succinate-semialdehyde dehydrogenase / glutarate-semialdehyde dehydrogenase: gabD1 (NCTC11468_02288).
Acetoacetyl-CoA => Acetyl-CoA. 2 Acetyl-CoA <=> CoA + Acetoacetyl-CoA (R00238, EC 2.3.1.9). Catalysed by acetyl-CoA C-acetyltransferase: phbA (NCTC11468_01908).
[Dihydrolipoyllysine-residue succinyltransferase] S-glutaryldihydrolipoyllysine => Glutaryl-CoA. Glutaryl-CoA + Enzyme N6-(dihydrolipoyl)lysine <=> CoA + [Dihydrolipoyllysine-residue succinyltransferase] S-glutaryldihydrolipoyllysine (R02571, EC 2.3.1.61). Catalysed by 2-oxoglutarate dehydrogenase E2 component (dihydrolipoamide succinyltransferase): sucB (NCTC11468_01214).
Enzyme N6-(dihydrolipoyl)lysine => Enzyme N6-(lipoyl)lysine. Enzyme N6-(dihydrolipoyl)lysine + NAD+ <=> Enzyme N6-(lipoyl)lysine + NADH + H+ (R07618, EC 1.8.1.4). Catalysed by dihydrolipoyl dehydrogenase: lpdA (NCTC11468_03063).
4-Trimethylammoniobutanal => 4-Trimethylammoniobutanoate. 4-Trimethylammoniobutanal + NAD+ + H2O <=> 4-Trimethylammoniobutanoate + NADH + H+ (R03283, EC 1.2.1.3). Catalysed by aldehyde dehydrogenase (NAD+): puuC_1 (NCTC11468_01854), puuC_3 (NCTC11468_02322).
